Ergothioneine biosynthesis in Kribbella flavida DSM 17836

Class: Amino-acid biosynthesis. Proteins placed by automatic annotation (unreviewed entries).

Member: glutamate--cysteine ligase (EC 6.3.2.2). Genes: egtA (Kfla_5163, D2Q4S3)
  L-cysteine + L-glutamate + ATP = gamma-L-glutamyl-L-cysteine + ADP + phosphate + H(+) [RHEA:13285]
Member: L-histidine N(alpha)-methyltransferase (EC 2.1.1.44). Genes: egtD (Kfla_5160, D2Q4S0)
  L-histidine + 3 S-adenosyl-L-methionine = hercynine + 3 S-adenosyl-L-homocysteine + 3 H(+) [RHEA:38471]
Member: gamma-glutamyl hercynylcysteine S-oxide synthase (EC 1.14.99.50). Genes: egtB (Kfla_5162, D2Q4S2)
  gamma-L-glutamyl-L-cysteine + hercynine + O2 = gamma-L-glutamyl-hercynylcysteine S-oxide + H2O [RHEA:42672]
Member: gamma-glutamyl hercynylcysteine S-oxide hydrolase (EC 3.5.1.118). Genes: egtC (Kfla_5161, D2Q4S1)
  gamma-L-glutamyl-hercynylcysteine S-oxide + H2O = S-(hercyn-2-yl)-L-cysteine S-oxide + L-glutamate [RHEA:42684]
